Gut microbiome atlas model msp_0102: Arginine and proline metabolism
Organism: unclassified Bacteroides (metagenomic species pangenome msp_0102)
31 reactions.
The model file names no subsystems; reactions are grouped by the subsystem or pathway that their identifiers have in BiGG, VMH, KEGG or MetaCyc, so a group may be only a fragment of its pathway.

1. L-Arginine carboxy-lyase (rxn00405), EC 4.1.1.19
   L-Arginine + H+ → CO2 + Agmatine  (cytosol)

2. Agmatine iminohydrolase (rxn01029), EC 3.5.3.12
   H2O + Agmatine → NH3 + N-Carbamoylputrescine  (cytosol)

3. N-Carbamoylputrescine amidohydrolase (rxn00853), EC 3.5.1.53
   H2O + 2 H+ + N-Carbamoylputrescine → CO2 + NH3 + Putrescine  (cytosol)

4. Acetyl-CoA:alkane-alpha,omega-diamine N-acetyltransferase (rxn00855), EC 2.3.1.57
   Acetyl-CoA + Putrescine → CoA + H+ + N-Acetylputrescine  (cytosol)

5. putrescine:2-oxoglutarate aminotransferase (rxn00856), EC 2.6.1.29, 2.6.1.82
   2-Oxoglutarate + Putrescine ⇌ L-Glutamate + 4-Aminobutanal  (cytosol)

6. ATP:L-glutamate 5-phosphotransferase (rxn00179), EC 2.7.2.11
   ATP + L-Glutamate + H+ ⇌ ADP + L-Glutamyl 5-phosphate  (cytosol)

7. L-Glutamate-5-semialdehyde:NADP+ 5-oxidoreductase (phosphorylationg) (rxn02373), EC 1.2.1.41
   NADP + Phosphate + L-Glutamate5-semialdehyde ⇌ NADPH + L-Glutamyl 5-phosphate  (cytosol)

8. L-Ornithine:2-oxo-acid aminotransferase (rxn00467), EC 2.6.1.13
   2-Oxoglutarate + Ornithine ⇌ L-Glutamate + L-Glutamate5-semialdehyde  (cytosol)

9. N2-Acetyl-L-ornithine:2-oxoglutarate aminotransferase (rxn01637), EC 2.6.1.11
   2-Oxoglutarate + N-Acetylornithine ⇌ L-Glutamate + 2-Acetamido-5-oxopentanoate  (cytosol)

10. N-Acetyl-L-glutamate-5-semialdehyde:NADP+ 5-oxidoreductase (rxn02465), EC 1.2.1.38
   NADP + Phosphate + 2-Acetamido-5-oxopentanoate ⇌ NADPH + n-acetylglutamyl-phosphate  (cytosol)

11. ATP:N-acetyl-L-glutamate 5-phosphotransferase (rxn01917), EC 2.7.2.8
   ATP + H+ + N-Acetyl-L-glutamate ⇌ ADP + n-acetylglutamyl-phosphate  (cytosol)

12. L-Glutamate 5-semialdehyde:NAD+ oxidoreductase (rxn00183), EC 1.5.1.12
   H2O + NAD + L-Glutamate5-semialdehyde → NADH + L-Glutamate + 2 H+  (cytosol)

13. N2-Acetyl-L-ornithine amidohydrolase (rxn00469), EC 3.5.1.14, 3.5.1.16
   H2O + N-Acetylornithine → Acetate + Ornithine  (cytosol)

14. L-Ornithine carboxy-lyase (rxn00470), EC 4.1.1.17
   Ornithine + H+ → CO2 + Putrescine  (cytosol)

15. L-Ornithine ammonia-lyase(cyclizing) (rxn00471), EC 4.3.1.12
   Ornithine → NH3 + H+ + L-Proline  (cytosol)

16. L-Proline:NAD+ 5-oxidoreductase (rxn00929), EC 1.5.1.2
   NAD + L-Proline ⇌ NADH + H+ + 1-Pyrroline-5-carboxylate  (cytosol)

17. L-Proline:NADP+ 5-oxidoreductase (rxn00931), EC 1.5.1.2
   NADP + L-Proline ⇌ NADPH + H+ + 1-Pyrroline-5-carboxylate  (cytosol)

18. Carbamoyl-phosphate:L-ornithine carbamoyltransferase (rxn01019), EC 2.1.3.3
   Ornithine + Carbamoylphosphate → Phosphate + 2 H+ + Citrulline  (cytosol)

19. succinyl-CoA:L-arginine N2-succinyltransferase (rxn00601), EC 2.3.1.109
   L-Arginine + Succinyl-CoA → CoA + H+ + N2-Succinyl-L-arginine  (cytosol)

20. D-Proline:oxygen oxidoreductase (deaminating) (rxn02071), EC 1.4.3.3
   O2 + D-Proline → H2O2 + 1-Pyrroline-2-carboxylate  (cytosol)

21. 4-Guanidinobutanamide amidohydrolase (rxn02275), EC 3.5.1.4
   H2O + 4-Guanidinobutanamide → NH3 + 4-Guanidinobutanoate  (cytosol)

22. trans-4-Hydroxy-L-proline:NAD+ 5-oxidoreductase (rxn02356), EC 1.5.1.2, 1.5.1.12
   NAD + trans-4-Hydroxy-L-proline ⇌ NADH + H+ + 3-Hydroxy-L-1-pyrroline-5-carboxylate  (cytosol)

23. trans-4-Hydroxy-L-proline:NADP+ 5-oxidoreductase (rxn02358), EC 1.5.1.2, 1.5.1.12
   NADP + trans-4-Hydroxy-L-proline ⇌ NADPH + H+ + 3-Hydroxy-L-1-pyrroline-5-carboxylate  (cytosol)

24. cis-4-Hydroxy-D-proline:oxygen oxidoreductase (deaminating) (rxn02946), EC 1.4.3.3
   O2 + cis-4-Hydroxy-D-proline → H2O2 + 1-Pyrroline-4-hydroxy-2-carboxylate  (cytosol)

25. L-erythro-4-Hydroxyglutamate:NAD+ oxidoreductase (rxn03424), EC 1.5.1.12, 1.5.99.8
   H2O + NAD + L-4-Hydroxyglutamatesemialdehyde → NADH + 2 H+ + 4-Hydroxy-L-glutamate  (cytosol)

26. L-1-Pyrroline-3-hydroxy-5-carboxylate:NAD+ oxidoreductase (rxn03071), EC 1.5.1.12
   NADH + H+ + 4-Hydroxy-L-glutamate → 2 H2O + NAD + 3-Hydroxy-L-1-pyrroline-5-carboxylate  (cytosol)

27. L-1-Pyrroline-3-hydroxy-5-carboxylate:NADP+ oxidoreductase (rxn03072), EC 1.5.1.12
   NADPH + H+ + 4-Hydroxy-L-glutamate → 2 H2O + NADP + 3-Hydroxy-L-1-pyrroline-5-carboxylate  (cytosol)

28. carbamoyl-phosphate:N2-acetyl-L-ornithine carbamoyltransferase (rxn05012), EC 2.1.3.9
   Carbamoylphosphate + N-Acetylornithine → Phosphate + 2 H+ + N-Acetyl-L-citrulline  (cytosol)

29. carbamoyl-phosphate:N2-succinyl-L-ornithine carbamoyltransferase (rxn14372), EC 2.1.3.11
   Carbamoylphosphate + N2-Succinyl-L-ornithine ⇌ Phosphate + N-Succinyl-L-citrulline  (cytosol)

30. L-Histidine:4-aminobutanoate ligase (AMP-forming) (rxn01463), EC 6.3.2.11
   ATP + L-Histidine + GABA → PPi + AMP + Homocarnosine  (cytosol)

31. alpha-Aminobutyryl histidine hydrolase (rxn01464), EC 3.4.13.3
   H2O + Homocarnosine ⇌ L-Histidine + GABA  (cytosol)